N(7)-methylguanine-tRNA biosynthesis in Cynara cardunculus var. scolymus

Class: tRNA modification. Proteins placed by automatic annotation (unreviewed entries).

Member: tRNA (guanine(46)-N(7))-methyltransferase (EC 2.1.1.33). Genes: Ccrd_013175 (A0A103YG30)
  guanosine(46) in tRNA + S-adenosyl-L-methionine = N(7)-methylguanosine(46) in tRNA + S-adenosyl-L-homocysteine [RHEA:42708]
